One subsystem of Phyllobacterium_sp__MAG_01__testmultiplegenomes_RAST_fbamodel_SEED_model (TheMEMOLab/SalmonMicrobialGenomeAtlas_SMGA), a genome-scale metabolic model of Phyllobacterium sp.: 3 reactions and 3 genes.
The model file names no subsystems; reactions are grouped by the subsystem or pathway that their identifiers have in BiGG, VMH, KEGG or MetaCyc, so a group may be only a fragment of its pathway.

reaction | equation | compartment | EC | gene rule | PMID
UDP-N-acetylmuramate:L-alanine ligase (ADP-forming) | ATP + L-Alanine + UDP-MurNAc → ADP + Phosphate + H+ + UDP-N-acetylmuramoyl-L-alanine | cytosol_0 | 6.3.2.8 | Phyllobacterium_sp._MAG_01__testmultiplegenomes.RAST.CDS.721 | -
UDP-N-acetylmuramoyl-L-alanine:D-glutamate ligase(ADP-forming) | ATP + D-Glutamate + UDP-N-acetylmuramoyl-L-alanine → ADP + Phosphate + H+ + UDP-N-acetylmuramoyl-L-alanyl-D-glutamate | cytosol_0 | 6.3.2.9 | Phyllobacterium_sp._MAG_01__testmultiplegenomes.RAST.CDS.718 | -
glutamate racemase | L-Glutamate ⇌ D-Glutamate | cytosol_0 | 5.1.1.3 | Phyllobacterium_sp._MAG_01__testmultiplegenomes.RAST.CDS.47 | -

Subsystem: D-Glutamine and D-glutamate metabolism